L-phenylalanine biosynthesis in Metapseudomonas lalkuanensis

Class: Amino-acid biosynthesis. Proteins placed by automatic annotation (unreviewed entries).

Sub-pathway: phenylpyruvate from prephenate
Step 1 of 1: prephenate dehydratase (EC 4.2.1.51); chorismate mutase (EC 5.4.99.5). Genes: pheA (FXN65_08805, A0A5J6QMV7)
  prephenate + H(+) = 3-phenylpyruvate + CO2 + H2O [RHEA:21648]
  chorismate = prephenate [RHEA:13897]
